Quorum sensing - Halomonas profundus
KEGG pathway hpro02024
Organism: Halomonas profundus (Prokaryotes > Bacteria > other Gammaproteobacteria > Halomonas)
The steps and any description are KEGG's general ones. This genome's genes are matched to them by orthology.
Class: Cellular Processes > Cellular community - prokaryotes

Quorum sensing (QS) is a regulatory system that allows bacteria to share information about cell density and adjust gene expression accordingly. All QS bacteria produce and release chemical signal molecules called autoinducers (AIs) that increase in concentration as a function of cell density. The most commonly studied AIs belong to one of the following three categories: acylated homoserine lactones, also referred to as AI-1, used by Gram-negative bacteria; peptide signals, used by Gram-positive bacteria; and AI-2, used by both Gram-negative and Gram-positive bacteria. QS can be divided into at least 4 steps: production of AIs by the bacterial cell; release of AIs, either actively or passively, into the surrounding environment; recognition of AIs by specific receptors; and leading to changes in gene regulation once they exceed a threshold concentration. The processes controlled by QS include virulence, competence, conjugation, antibiotic production, motility, sporulation, and biofilm formation.

Interactions and regulation (reference wiring, genes placed by orthology)
  LMS44_23705 [qseC]/LMS44_07130 [qseC]/LMS44_22510 [qseC] activates LMS44_22515 [qseB]/LMS44_23700 [qseB]/LMS44_07125 [qseB] and LMS44_13675 [kdpE] by phosphorylation.
  LMS44_22515 [qseB]/LMS44_23700 [qseB]/LMS44_07125 [qseB] induces expression of flhD and flhC.
  LMS44_16920 [luxS] is linked to R-THMF (relation type not given).

Genes
  LMS44_16920: S-ribosylhomocysteine lyase [K07173; EC 4.4.1.21]
  hfq (LMS44_08435): RNA chaperone Hfq [K03666]
  LMS44_09255: anthranilate synthase component I family protein [K01657; EC 4.1.3.27]
  LMS44_09250: aminodeoxychorismate/anthranilate synthase component II [K01658; EC 4.1.3.27]
  LMS44_14520: aminodeoxychorismate/anthranilate synthase component II [K01658; EC 4.1.3.27]
  LMS44_02485: 3-deoxy-7-phosphoheptulonate synthase [K01626; EC 2.5.1.54]
  LMS44_09140: 3-deoxy-7-phosphoheptulonate synthase [K01626; EC 2.5.1.54]
  LMS44_19840: PhzF family phenazine biosynthesis protein [K06998; EC 5.3.3.17]
  LMS44_23705: two-component sensor histidine kinase [K07645; EC 2.7.13.3]
  LMS44_07130: ATP-binding protein [K07645; EC 2.7.13.3]
  LMS44_22510: sensor histidine kinase [K07645; EC 2.7.13.3]
  LMS44_22515: response regulator transcription factor [K07666]
  LMS44_23700: response regulator transcription factor [K07666]
  LMS44_07125: response regulator [K07666]
  flhD (LMS44_00570): flagellar transcriptional regulator FlhD [K02403]
  flhC (LMS44_00575): flagellar transcriptional regulator FlhC [K02402]
  LMS44_13675: response regulator transcription factor [K07667]
  LMS44_03750: extracellular solute-binding protein [K02055]
  LMS44_13130: ABC transporter substrate-binding protein [K02055]
  LMS44_21695: extracellular solute-binding protein [K02055]
  LMS44_02575: extracellular solute-binding protein [K02055]
  LMS44_03745: ABC transporter permease subunit [K02053]
  LMS44_13135: ABC transporter permease [K02053]
  LMS44_13140: ABC transporter permease subunit [K02053]
  LMS44_21680: ABC transporter permease [K02053]
  LMS44_21685: ABC transporter permease subunit [K02054]
  LMS44_03755: ABC transporter ATP-binding protein [K02052]
  LMS44_13145: ABC transporter ATP-binding protein [K02052]
  LMS44_21675: ABC transporter ATP-binding protein [K02052]
  LMS44_00810: ABC transporter substrate-binding protein [K01999]
  LMS44_07320: ABC transporter substrate-binding protein [K01999]
  LMS44_09355: ABC transporter substrate-binding protein [K01999]
  LMS44_14100: ABC transporter substrate-binding protein [K01999]
  LMS44_22870: ABC transporter substrate-binding protein [K01999]
  LMS44_22965: ABC transporter substrate-binding protein [K01999]
  LMS44_00825: branched-chain amino acid ABC transporter permease [K01997]
  LMS44_07315: branched-chain amino acid ABC transporter permease [K01997]
  LMS44_09360: branched-chain amino acid ABC transporter permease [K01997]
  LMS44_22865: branched-chain amino acid ABC transporter permease [K01997]
  LMS44_07310: branched-chain amino acid ABC transporter permease [K01998]
  LMS44_09365: branched-chain amino acid ABC transporter permease [K01998]
  LMS44_22860: branched-chain amino acid ABC transporter permease [K01998]
  LMS44_00820: branched-chain amino acid ABC transporter permease [K01998]
  LMS44_00835: ABC transporter ATP-binding protein [K01995]
  LMS44_07305: ABC transporter ATP-binding protein [K01995]
  LMS44_09345: ABC transporter ATP-binding protein [K01995]
  LMS44_22855: ABC transporter ATP-binding protein [K01995]
  LMS44_00830: ABC transporter ATP-binding protein [K01996]
  LMS44_07300: ABC transporter ATP-binding protein [K01996]
  LMS44_09350: ABC transporter ATP-binding protein [K01996]
  LMS44_22850: ABC transporter ATP-binding protein [K01996]
  LMS44_10405: AMP-binding protein [K01897; EC 6.2.1.3]
  LMS44_14290: AMP-binding protein [K01897; EC 6.2.1.3]
  LMS44_11945: acyl--CoA ligase [K01897; EC 6.2.1.3]
  LMS44_11390: transcriptional repressor [K09823]
  ribA (LMS44_06010): GTP cyclohydrolase II RibA [K01497; EC 3.5.4.25]
  ribA (LMS44_22275): GTP cyclohydrolase II [K01497; EC 3.5.4.25]
  ribD (LMS44_07165): bifunctional diaminohydroxyphosphoribosylaminopyrimidine deaminase/5-amino-6-(5-phosphoribosylamino)uracil reductase RibD [K11752; EC 3.5.4.26, 1.1.1.193]
  LMS44_06005: RibD family protein [K11752; EC 3.5.4.26, 1.1.1.193]
  LMS44_01370: ABC transporter substrate-binding protein [K02035]
  LMS44_02690: ABC transporter substrate-binding protein [K02035]
  LMS44_03225: ABC transporter substrate-binding protein [K02035]
  LMS44_06555: ABC transporter substrate-binding protein [K02035]
  LMS44_13040: ABC transporter substrate-binding protein [K02035]
  LMS44_01375: ABC transporter permease [K02033]
  LMS44_02685: ABC transporter permease [K02033]
  LMS44_03220: ABC transporter permease [K02033]
  LMS44_06550: ABC transporter permease [K02033]
  LMS44_13045: ABC transporter permease [K02033]
  LMS44_01380: ABC transporter permease [K02034]
  LMS44_02680: ABC transporter permease [K02034]
  LMS44_03215: ABC transporter permease [K02034]
  LMS44_06545: ABC transporter permease [K02034]
  LMS44_13050: ABC transporter permease [K02034]
  LMS44_01365: ABC transporter ATP-binding protein [K02031, K02032]
  LMS44_02675: ABC transporter ATP-binding protein [K02031]
  LMS44_03210: ABC transporter ATP-binding protein [K02031, K02032]
  LMS44_06540: ATP-binding cassette domain-containing protein [K02031]
  LMS44_13055: ABC transporter ATP-binding protein [K02031]
  LMS44_02670: ATP-binding cassette domain-containing protein [K02032]
  LMS44_13060: ATP-binding cassette domain-containing protein [K02032]
  yidC (LMS44_23920): membrane protein insertase YidC [K03217]
  secE (LMS44_00880): preprotein translocase subunit SecE [K03073]
  secG (LMS44_01780): preprotein translocase subunit SecG [K03075]
  secY (LMS44_01045): preprotein translocase subunit SecY [K03076]
  yajC (LMS44_03115): preprotein translocase subunit YajC [K03210]
  secA (LMS44_08850): preprotein translocase subunit SecA [K03070; EC 7.4.2.8]
  ftsY (LMS44_02245): signal recognition particle-docking protein FtsY [K03110]
  secB (LMS44_00170): protein-export chaperone SecB [K03071]
  ffh (LMS44_02130): signal recognition particle protein [K03106; EC 3.6.5.4]

Compounds on the reference map, across all species
Oxygen; Orthophosphate; Sulfate; Succinate semialdehyde; 4-Aminobutanoate; L-Noradrenaline; L-Adrenaline; L-Fucose; N-Butyryl-L-homoserine lactone; N-(3-Oxooctanoyl)homoserine lactone; N-Heptanoylhomoserine lactone; N-(3-Hydroxy-7-cis-tetradecenoyl)homoserine lactone; 2-Heptyl-3-hydroxy-quinolone; AI-2; 3',5'-Cyclic diGMP; CAI-1; N-Acyl-L-homoserine lactone; cis-11-Methyl-2-dodecenoic acid; 2-Heptyl-4(1H)-quinolone; N-(4-Coumaroyl)-L-homoserine lactone; (4S)-4-Hydroxy-5-phosphooxypentane-2,3-dione; N-(3-Hydroxybutanoyl)-L-homoserine lactone; N-Hexanoyl-L-homoserine lactone; N-(3-Oxohexanoyl)-L-homoserine lactone; N-Octanoyl-L-homoserine lactone; N-3-Hydroxyoctanoyl-L-homoserine lactone; N-3-Oxo-dodecanoyl-L-homoserine lactone; cis-2-Dodecenoic acid; AIP-1; CSP; CSP; Blp; SHP2; SHP3; cCF10; iCF10; cAD1; iAD1; ComX pheromone; PhrA pentapeptide; PhrC pentapeptide; PhrE pentapeptide; PhrF pentapeptide; PhrG pentapeptide; PhrH pentapeptide; PhrK pentapeptide; NprX peptide; PapR peptide; AIP-2; AIP-3; AIP-4; AgrD peptide; AgrD1 peptide; GBAP; R-THMF

Related pathways
  Phenazine biosynthesis; Flagellar assembly
